2480810.8 (emmamglass/ProbioticsAndWomensHealth): One carbon pool by folate
Organism: Pseudoxanthomonas winnipegensis
14 reactions and 13 genes.
The model file names no subsystems; reactions are grouped by the subsystem or pathway that their identifiers have in BiGG, VMH, KEGG or MetaCyc, so a group may be only a fragment of its pathway.
Identifiers like psd:DSC_04685 are KEGG genes, often of other species, which seem to stand in for this genome's matching genes.

- 10-Formyltetrahydrofolate + L-Methionyl-tRNA ⇌ N-Formylmethionyl-tRNA + H+ + Tetrahydrofolate in the cytosol. 10-Formyltetrahydrofolate:L-methionyl-tRNA N-formyltransferase (EC 2.1.2.9), encoded by psd:DSC_04685 or exm:U719_10860 or thep:DYI95_004580.
- Folate + 2 NADPH + 2 H+ ⇌ 2 NADP + Tetrahydrofolate in the cytosol. 5,6,7,8-Tetrahydrofolate:Nadp+ Oxidoreductase (EC 1.5.1.3), encoded by xtn:FD63_03430 or this:HZT40_08735.
- NADP + Tetrahydrofolate ⇌ NADPH + H+ + Dihydrofolate in the cytosol. 5,6,7,8-tetrahydrofolate:NADP+ oxidoreductase (EC 1.5.1.3), encoded by xtn:FD63_03430 or this:HZT40_08735.
- Dihydrofolate + NAD ⇌ NADH + H+ + Folate in the cytosol. Dihydrofolate:NAD+ oxidoreductase (EC 1.5.1.3), encoded by xtn:FD63_03430 or this:HZT40_08735.
- 2 NAD + Tetrahydrofolate ⇌ 2 NADH + 2 H+ + Folate in the cytosol. 5,6,7,8-Tetrahydrofolate:NAD+ oxidoreductase (EC 1.5.1.3), encoded by xtn:FD63_03430 or this:HZT40_08735.
- NADP + Dihydrofolate ⇌ NADPH + H+ + Folate in the cytosol. Dihydrofolate:NADP+ oxidoreductase (EC 1.5.1.3), encoded by xtn:FD63_03430 or this:HZT40_08735.
- NADH + H+ + Dihydrofolate ⇌ NAD + Tetrahydrofolate in the cytosol. 5,6,7,8-Tetrahydrofolate:NAD+ oxidoreductase (EC 1.5.1.3), encoded by xtn:FD63_03430 or this:HZT40_08735.
- 2 H+ + Tetrahydrofolate + N-Formyl-GAR ⇌ GAR + H2O + 5-10-Methenyltetrahydrofolate in the cytosol. N2-Formyl-N1-(5-phospho-D-ribosyl)glycinamide formyltransferase (EC 2.1.2.2), encoded by psd:DSC_05680 or psd:DSC_06145.
- H+ + 10-Formyltetrahydrofolate ⇌ 5-10-Methenyltetrahydrofolate + H2O in the cytosol. Methenyltetrahydrofolate Cyclohydrolase (EC 3.5.4.9), encoded by psd:DSC_10260.
- NADPH + 5-10-Methenyltetrahydrofolate ⇌ NADP + 5-10-Methylenetetrahydrofolate in the cytosol. Methylenetetrahydrofolate Dehydrogenase (Nadp+) (EC 1.5.1.5), encoded by psd:DSC_10260.
- NADH + H+ + 5-10-Methylenetetrahydrofolate ⇌ NAD + 5-Methyltetrahydrofolate in the cytosol. 5-Methyltetrahydrofolate:Nad+ Oxidoreductase (EC 1.5.1.20), encoded by xsa:SB85_08980 or bbar:RHAL1_02630.
- NADPH + H+ + 5-10-Methylenetetrahydrofolate ⇌ NADP + 5-Methyltetrahydrofolate in the cytosol. 5,10-methylenetetrahydrofolate reductase (FADH)-(NADP) (EC 1.5.1.20), encoded by xsa:SB85_08980 or bbar:RHAL1_02630.
- 5-Formyltetrahydrofolate + H+ → H2O + 5-10-Methenyltetrahydrofolate in the cytosol. RXN-6321 (EC 2.1.2.10), encoded by psd:DSC_05195 or nja:NSJP_2075.
- ATP + 5-Formyltetrahydrofolate → ADP + Phosphate + 5-10-Methenyltetrahydrofolate in the cytosol. 5-Formyltetrahydrofolate Cyclo-Ligase (EC 6.3.3.2), encoded by psd:DSC_13565.

Genes: xtn:FD63_03430, this:HZT40_08735, psd:DSC_04685, exm:U719_10860, thep:DYI95_004580, psd:DSC_10260, psd:DSC_05195, nja:NSJP_2075, psd:DSC_05680, psd:DSC_06145, xsa:SB85_08980, bbar:RHAL1_02630, psd:DSC_13565